Organism: Kingella oralis ATCC 51147
Category: Metabolite Pathway / Metabolic
Propagated by homology from SMP0002064

## Description
Allantoin can be degraded in anaerobic conditions. The first step involves allantoin being degraded by an allantoinase resulting in an allantoate. This compound in turn is metabolized by reacting with water and 2 hydrogen ions through an allantoate amidohydrolase resulting in the release of a carbon dioxide, ammonium and an S-ureidoglycine. The latter compund is further degrades through a S-ureidoglycine aminohydrolase resulting in the release of an ammonium and an S-ureidoglycolate. S-ureidoglycolate can be metabolized into oxalurate by two different reactions. The first reactions involves a NAD driven ureidoglycolate dehydrogenase resulting in the release of a hydrogen ion , an NADH and a oxalurate. On the other hand S-ureidoglycolate can react with NADP resulting in the release of an NADPH, a hydroge ion and an oxalurate. It is hypothesized that oxalurate can interact with a phosphate and release a a carbamoyl phosphate and an oxamate. The carbamoyl phosphate can be further degraded by reacting with an ADP, and a hydrogen ion through a carbamate kinase resulting in the release of an ammonium , ATP and carbon dioxide

## Proteins
Phosphoenolpyruvate carboxylase; Oxidoreductase; Carbamate kinase; D-alanine--D-alanine ligase

## Genes in the diagram
GCWU000324_01582, ppc, GCWU000324_02633, arcC

## Compounds and other labels in the diagram
(S)-(+)-allantoin; (S)-Ureidoglycolic acid; Adenosine diphosphate; Adenosine triphosphate; Allantoic acid; Ammonium; Carbamoyl phosphate; Carbon dioxide; FAD; Hydrogen Ion; NAD; NADH; NAD  H+; NADP; NADPH; Oxalureate; Oxamate; Phosphate; S-ureidoglycine; Water

Pathway: Allantoin Degradation (Anaerobic) (SMP0478890, PW500729)